Organism: Arundinibacter roseus. Proteins placed by automatic annotation (unreviewed entries).

Sub-pathway: L-homocysteine from O-succinyl-L-homoserine
Step 1 of 1. Genes: metZ (EZE20_19000, A0A4R4K595)
  O-succinyl-L-homoserine + hydrogen sulfide = L-homocysteine + succinate [RHEA:27826]

Sub-pathway: L-homoserine from L-aspartate
Step 1 of 3: aspartate kinase (EC 2.7.2.4). Genes: EZE20_20770 (A0A4R4K456)
  L-aspartate + ATP = 4-phospho-L-aspartate + ADP [RHEA:23776]
Step 1 of 3: aspartate kinase (EC 2.7.2.4); homoserine dehydrogenase (EC 1.1.1.3). Genes: thrA (EZE20_14930, A0A4R4K8Y7)
  L-aspartate + ATP = 4-phospho-L-aspartate + ADP [RHEA:23776]
  L-homoserine + NAD(+) = L-aspartate 4-semialdehyde + NADH + H(+) [RHEA:15757]
  L-homoserine + NADP(+) = L-aspartate 4-semialdehyde + NADPH + H(+) [RHEA:15761]
Step 2 of 3: aspartate-semialdehyde dehydrogenase (EC 1.2.1.11). Genes: asd (EZE20_21205, A0A4R4JZP4)
  L-aspartate 4-semialdehyde + phosphate + NADP(+) = 4-phospho-L-aspartate + NADPH + H(+) [RHEA:24284]

Sub-pathway: L-methionine from L-homocysteine (MetH route)
Step 1 of 1: methionine synthase (EC 2.1.1.13). Genes: metH (EZE20_19320, A0A4R4K231)
  (6S)-5-methyl-5,6,7,8-tetrahydrofolate + L-homocysteine = (6S)-5,6,7,8-tetrahydrofolate + L-methionine [RHEA:11172]

Sub-pathway: O-acetyl-L-homoserine from L-homoserine
Step 1 of 1: homoserine O-acetyltransferase (EC 2.3.1.31). Genes: metX (EZE20_10675, A0A4R4KEH6)
  L-homoserine + acetyl-CoA = O-acetyl-L-homoserine + CoA [RHEA:13701]

Pathway: L-methionine biosynthesis via de novo pathway (amino-acid biosynthesis) in Arundinibacter roseus.
